Carbon fixation in photosynthetic organisms - Acidiferrobacter sp. SPIII_3
KEGG pathway acii00710
Organism: Acidiferrobacter sp. SPIII_3 (Prokaryotes > Bacteria > other Gammaproteobacteria > Acidiferrobacter)
Genes are placed on KEGG's reference pathway by orthology. The organism may not use every step.
Class: Metabolism > Energy metabolism

[Reductive pentose phosphate cycle (Calvin cycle) (module M00165, complete in this genome)]
(1) CO2 + D-Ribulose 1,5-bisphosphate => 3-Phospho-D-glycerate. D-Ribulose 1,5-bisphosphate + CO2 + H2O <=> 2 3-Phospho-D-glycerate (R00024, EC 4.1.1.39). Catalysed by ribulose-bisphosphate carboxylase large chain: rbcL (C4901_10120), C4901_11980; ribulose-bisphosphate carboxylase small chain: C4901_10115, C4901_12400.
(2) 3-Phospho-D-glycerate => 3-Phospho-D-glyceroyl phosphate. ATP + 3-Phospho-D-glycerate <=> ADP + 3-Phospho-D-glyceroyl phosphate (R01512, EC 2.7.2.3). Catalysed by phosphoglycerate kinase: pgk (C4901_14470).
(3) 3-Phospho-D-glyceroyl phosphate => D-Glyceraldehyde 3-phosphate. D-Glyceraldehyde 3-phosphate + Orthophosphate + NAD+ <=> 3-Phospho-D-glyceroyl phosphate + NADH + H+ (R01061, EC 1.2.1.12). Catalysed by glyceraldehyde 3-phosphate dehydrogenase (phosphorylating): gap (C4901_14475).
(4) D-Glyceraldehyde 3-phosphate <=> Glycerone phosphate (R01015, EC 5.3.1.1). Catalysed by triosephosphate isomerase (TIM): C4901_04540.
(5) D-Glyceraldehyde 3-phosphate + Glycerone phosphate => D-Fructose 1,6-bisphosphate. D-Fructose 1,6-bisphosphate <=> Glycerone phosphate + D-Glyceraldehyde 3-phosphate (R01068, EC 4.1.2.13). Catalysed by fructose-bisphosphate aldolase, class II: C4901_14460, C4901_14975.
(6) D-Fructose 1,6-bisphosphate => D-Fructose 6-phosphate. D-Fructose 1,6-bisphosphate + H2O <=> D-Fructose 6-phosphate + Orthophosphate (R00762, EC 3.1.3.11). Catalysed by fructose-1,6-bisphosphatase I: C4901_06220.
(7) D-Fructose 6-phosphate + D-Glyceraldehyde 3-phosphate <=> D-Erythrose 4-phosphate + D-Xylulose 5-phosphate (R01067, EC 2.2.1.1). Catalysed by transketolase: tkt (C4901_14480).
(8) D-Erythrose 4-phosphate + Glycerone phosphate => Sedoheptulose 1,7-bisphosphate. Sedoheptulose 1,7-bisphosphate <=> Glycerone phosphate + D-Erythrose 4-phosphate (R01829, EC 4.1.2.13). Catalysed by fructose-bisphosphate aldolase, class II: C4901_14460, C4901_14975.
(9) From the product of step 7: D-Erythrose 4-phosphate + D-Fructose 6-phosphate => Sedoheptulose 7-phosphate + D-Glyceraldehyde 3-phosphate. Sedoheptulose 7-phosphate + D-Glyceraldehyde 3-phosphate <=> D-Erythrose 4-phosphate + D-Fructose 6-phosphate (R08575, EC 2.2.1.2). Catalysed by transaldolase: tal (C4901_03345).
(10) From the product of step 8: Sedoheptulose 1,7-bisphosphate => Sedoheptulose 7-phosphate. Reaction R01845. No gene is listed for this step.
(11) Sedoheptulose 7-phosphate + D-Glyceraldehyde 3-phosphate <=> D-Ribose 5-phosphate + D-Xylulose 5-phosphate (R01641, EC 2.2.1.1). Catalysed by transketolase: tkt.
(12) D-Ribose 5-phosphate <=> D-Ribulose 5-phosphate (R01056, EC 5.3.1.6). Catalysed by ribose 5-phosphate isomerase A: C4901_01710.
(13) From the product of step 11: D-Xylulose 5-phosphate => D-Ribulose 5-phosphate. D-Ribulose 5-phosphate <=> D-Xylulose 5-phosphate (R01529, EC 5.1.3.1). Catalysed by ribulose-phosphate 3-epimerase: C4901_14405.
(14) D-Ribulose 5-phosphate => D-Ribulose 1,5-bisphosphate. ATP + D-Ribulose 5-phosphate <=> ADP + D-Ribulose 1,5-bisphosphate (R01523, EC 2.7.1.19). Catalysed by phosphoribulokinase: C4901_14485.

[Further reactions]
* Oxaloacetate => (S)-Malate. (S)-Malate + NAD+ <=> Oxaloacetate + NADH + H+ (R00342, EC 1.1.1.37). Catalysed by malate dehydrogenase: C4901_03575.
* (S)-Malate <=> Pyruvate + CO2. (S)-Malate + NADP+ <=> Pyruvate + CO2 + NADPH + H+ (R00216, EC 1.1.1.40). Catalysed by malate dehydrogenase (oxaloacetate-decarboxylating)(NADP+): C4901_16765.

[Modules complete in this genome]
* Reductive pentose phosphate cycle (Calvin cycle) (M00165)
